Isoleucine, leucine, valine biosynthesis in Bradyrhizobium japonicum USDA 6

Genome GCF_000284375.1 (Alphaproteobacteria); 10 of 11 orthologous groups present.

- IlvA, Threonine deaminase (COG1171; EC 4.3.1.19): BJ6T_RS14165 (WP_014493063.1, 317 aa), BJ6T_RS18265 (WP_028170564.1, 327 aa), BJ6T_RS24010 (WP_014495073.1, 414 aa)
- IlvB, Acetolactate synthase large subunit (COG0028; EC 2.2.1.6): BJ6T_RS08250 (WP_014491850.1, 553 aa), BJ6T_RS10130 (WP_014492248.1, 578 aa), BJ6T_RS10345 (WP_014492290.1, 540 aa), BJ6T_RS10430 (WP_014492307.1, 515 aa), BJ6T_RS12520 (WP_014492732.1, 553 aa), BJ6T_RS14160 (WP_014493062.1, 591 aa), BJ6T_RS27835 (WP_014495865.1, 554 aa), BJ6T_RS31680 (WP_014496645.1, 202 aa), BJ6T_RS31750 (WP_014496659.1, 577 aa), BJ6T_RS32725 (WP_014496856.1, 541 aa), BJ6T_RS33270 (WP_014496965.1, 196 aa)
- IlvH, Acetolactate synthase small subunit (COG0440; EC 2.2.1.6): BJ6T_RS14170 (WP_014493064.1, 180 aa)
- IlvC, Ketol-acid reductoisomerase (COG0059; EC 1.1.1.86): BJ6T_RS14190 (WP_014493068.1, 339 aa)
- IlvD, Dihydroxyacid dehydratase (COG0129; EC 4.2.1.9): BJ6T_RS01585 (WP_014490536.1, 579 aa), BJ6T_RS17320 (WP_014493745.1, 564 aa), BJ6T_RS23840 (WP_014495038.1, 574 aa), BJ6T_RS24770 (WP_014495229.1, 616 aa), BJ6T_RS28450 (WP_043900420.1, 614 aa), BJ6T_RS33395 (WP_039229569.1, 572 aa)
- LeuA, Isopropylmalate synthase (COG0119; EC 2.3.3.13): BJ6T_RS14575 (WP_014493146.1, 520 aa), BJ6T_RS24030 (WP_014495077.1, 313 aa), BJ6T_RS25800 (WP_014495442.1, 303 aa), BJ6T_RS29155 (WP_014496136.1, 532 aa), BJ6T_RS34455 (WP_039228451.1, 311 aa)
- LeuC, 3-isopropylmalate dehydratase large subunit (COG0065; EC 4.2.1.33): BJ6T_RS01780 (WP_197538878.1, 470 aa), BJ6T_RS02185 (WP_028169678.1, 468 aa), BJ6T_RS18860 (WP_014494057.1, 420 aa)
- LeuD, 3-isopropylmalate dehydratase small subunit (COG0066; EC 4.2.1.33): BJ6T_RS01775 (WP_014490573.1, 215 aa), BJ6T_RS02230 (WP_014490662.1, 201 aa), BJ6T_RS18855 (WP_014494056.1, 165 aa)
- IlvE, Branched-chain amino acid aminotransferase (COG0115; EC 2.6.1.42): BJ6T_RS01165 (WP_014490449.1, 295 aa), BJ6T_RS08285 (WP_014491858.1, 286 aa), BJ6T_RS08935 (WP_028169831.1, 360 aa)
- AspB, Alanine aminotransferase (COG0436; EC 2.6.1.2): BJ6T_RS02830 (WP_014490775.1, 404 aa), BJ6T_RS09195 (WP_014492041.1, 400 aa), BJ6T_RS12515 (WP_014492731.1, 408 aa), BJ6T_RS26165 (WP_014495524.1, 406 aa), BJ6T_RS26480 (WP_014495588.1, 395 aa), BJ6T_RS29085 (WP_038932055.1, 393 aa)
Not found in this genome: TyrB (COG1448)
